MapMan bin: Nucleotide metabolism > deoxynucleotides > catabolism
Species: Sorghum bicolor
Database: MapMan bin assignment (PLAZA 5.0)
Identifier: 6.3.3
Parent bin: Nucleotide metabolism > deoxynucleotides
Child terms with annotated genes: Nucleotide metabolism > deoxynucleotides > catabolism > dCMP deaminase (1); Nucleotide metabolism > deoxynucleotides > catabolism > deoxyuridine triphosphatase (DUT) (1); Nucleotide metabolism > deoxynucleotides > catabolism > deoxyguanidine triphosphatase (VEN4) (1)

Nucleotide metabolism > deoxynucleotides > catabolism > dCMP deaminase (1):
- LOC8079248 (deoxycytidylate deaminase)

Nucleotide metabolism > deoxynucleotides > catabolism > deoxyuridine triphosphatase (DUT) (1):
LOC8056741

Nucleotide metabolism > deoxynucleotides > catabolism > deoxyguanidine triphosphatase (VEN4) (1):
- LOC8070465 (deoxynucleoside triphosphate triphosphohydrolase SAMHD1 homolog)
